MapMan bin: External stimuli response > symbiont > symbiosis signalling pathway > symbiosis factor (VAPYRIN)
Species: Eucalyptus grandis
Database: MapMan bin assignment (PLAZA 5.0)
Identifier: 26.10.1.10
Parent bin: External stimuli response > symbiont > symbiosis signalling pathway

Genes assigned to this bin (1):
- Eucgr.A02127
